Organism: Subtercola vilae. Proteins placed by automatic annotation (unreviewed entries).

Sub-pathway: FAD from FMN
Step 1 of 1: FAD synthase (EC 2.7.7.2); riboflavin kinase (EC 2.7.1.26). Genes: D4765_16670 (A0A4T2BIG1)
  FMN + ATP + H(+) = FAD + diphosphate [RHEA:17237]
  riboflavin + ATP = FMN + ADP + H(+) [RHEA:14357]

Pathway: FAD biosynthesis (cofactor biosynthesis) in Subtercola vilae.
